Organism: Syntrophomonas zehnderi OL-4. Proteins placed by automatic annotation (unreviewed entries).

Sub-pathway: glycine from L-serine
Step 1 of 1: glycine hydroxymethyltransferase (EC 2.1.2.1). Genes: glyA (252, A0A0E4G9E2)
  (6R)-5,10-methylene-5,6,7,8-tetrahydrofolate + glycine + H2O = (6S)-5,6,7,8-tetrahydrofolate + L-serine [RHEA:15481]

Pathway: glycine biosynthesis (amino-acid biosynthesis) in Syntrophomonas zehnderi OL-4.
